Pathway: Integrated stress response (ISR) signaling pathway - Streptomyces atratus
KEGG pathway sata04156
Organism: Streptomyces atratus (Prokaryotes > Bacteria > Actinomycetota > Streptomyces)
Projected from a reference pathway through KEGG orthologs, so not all of it need apply to this organism.
Only part of this genome's gene assignments is listed here.
Class: Cellular Processes > Cell growth and death

Genes
- C5746_19695: molecular chaperone DnaK [K04043]
- C5746_41985: molecular chaperone DnaK [K04043]
- groL (C5746_22935): chaperonin GroEL [K04077; EC 5.6.1.7]
- groL (C5746_25125): chaperonin GroEL [K04077; EC 5.6.1.7]
- C5746_09275: molecular chaperone HtpG [K04079]
